# RNA biosynthesis > RNA polymerase II-dependent transcription > transcription initiation > basal transcription factor (TFIIb)

Organism: Physcomitrium patens
Source: MapMan bin assignment (MapMan store resource 542)

Genes assigned to this bin (2):
- pp3c14_21180v3.1
- pp3c1_38410v3.1

Identifier: 15.3.3.2
Parent bin: RNA biosynthesis > RNA polymerase II-dependent transcription > transcription initiation
